Organism: Hoylesella enoeca. Proteins placed by automatic annotation (unreviewed entries).

Member: aldose 1-epimerase (EC 5.1.3.3). Genes: AS203_09170 (A0A0S2KLX5)
  alpha-D-glucose = beta-D-glucose [RHEA:10264]

Pathway: hexose metabolism (carbohydrate metabolism) in Hoylesella enoeca.
